A KEGG organism pathway
Organism: Methanothermococcus jasoni (Prokaryotes > Archaea > Methanobacteriota > Methanothermococcus)
Derived from the reference map by orthology, which does not show that the pathway is active here.
Only part of this genome's gene assignments is listed here.

Reactions
* UDP-glucuronate <=> UDP-D-galacturonate (R01385, EC 5.1.3.6). Catalysed by UDP-glucuronate 4-epimerase: Mjas_07085.
* UDP-glucose <=> UDP-alpha-D-galactose (R00291, EC 5.1.3.2). Catalysed by UDP-glucose 4-epimerase: Mjas_07075.

The pathway described above: Amino sugar and nucleotide sugar metabolism - Methanothermococcus jasoni
KEGG pathway meax00520
Class: Metabolism > Glycan biosynthesis and metabolism
